Purine biosynthesis in Paraoerskovia sediminicola NBRC 108565

Genome GCF_030296575.1 (Actinomycetota); 13 of 20 orthologous groups present.

- PurF, Glutamine phosphoribosylpyrophosphate amidotransferase (COG0034; EC 2.4.2.14): QUE47_RS04135 (WP_286218683.1, 515 aa)
  5-phospho-beta-D-ribosylamine + L-glutamate + diphosphate = 5-phospho-alpha-D-ribose 1-diphosphate + L-glutamine + H2O
- PurN, Folate-dependent phosphoribosylglycinamide formyltransferase (COG0299; EC 2.1.2.2): QUE47_RS01835 (WP_286219352.1, 197 aa)
  N(1)-(5-phospho-beta-D-ribosyl)glycinamide + (6R)-10-formyltetrahydrofolate = N(2)-formyl-N(1)-(5-phospho-beta-D-ribosyl)glycinamide + (6S)-5,6,7,8-tetrahydrofolate + H(+)
- PurL2, Phosphoribosylformylglycinamidine (FGAM) synthase, glutamine amidotransferase domain (COG0047; EC 6.3.5.3): QUE47_RS04260 (WP_286218702.1, 237 aa)
  N(2)-formyl-N(1)-(5-phospho-beta-D-ribosyl)glycinamide + L-glutamine + ATP + H2O = 2-formamido-N(1)-(5-O-phospho-beta-D-ribosyl)acetamidine + L-glutamate + ADP + phosphate + H(+)
- PurS, Phosphoribosylformylglycinamidine (FGAM) synthase, PurS subunit (COG1828; EC 6.3.5.3): QUE47_RS04265 (WP_286218703.1, 90 aa)
  N(2)-formyl-N(1)-(5-phospho-beta-D-ribosyl)glycinamide + L-glutamine + ATP + H2O = 2-formamido-N(1)-(5-O-phospho-beta-D-ribosyl)acetamidine + L-glutamate + ADP + phosphate + H(+)
- PurM, Phosphoribosylaminoimidazole (AIR) synthetase (COG0150; EC 6.3.3.1): QUE47_RS04130 (WP_286218682.1, 371 aa)
  2-formamido-N(1)-(5-O-phospho-beta-D-ribosyl)acetamidine + ATP = 5-amino-1-(5-phospho-beta-D-ribosyl)imidazole + ADP + phosphate + H(+)
- PurE, Phosphoribosylcarboxyaminoimidazole (NCAIR) mutase (COG0041; EC 5.4.99.18): QUE47_RS10450 (WP_286217241.1, 183 aa)
  5-carboxyamino-1-(5-phospho-D-ribosyl)imidazole + H(+) = 5-amino-1-(5-phospho-D-ribosyl)imidazole-4-carboxylate
- PurC, Phosphoribosylaminoimidazole-succinocarboxamide (SAICAR) synthase (COG0152; EC 6.3.2.6): QUE47_RS04270 (WP_286218704.1, 317 aa)
  5-amino-1-(5-phospho-D-ribosyl)imidazole-4-carboxylate + L-aspartate + ATP = (2S)-2-[5-amino-1-(5-phospho-beta-D-ribosyl)imidazole-4-carboxamido]succinate + ADP + phosphate + 2 H(+)
- PurB, Adenylosuccinate lyase (COG0015; EC 4.3.2.2): QUE47_RS04715 (WP_286218777.1, 494 aa)
  (1) N(6)-(1,2-dicarboxyethyl)-AMP = fumarate + AMP. (2) (2S)-2-[5-amino-1-(5-phospho-beta-D-ribosyl)imidazole-4-carboxamido]succinate = 5-amino-1-(5-phospho-beta-D-ribosyl)imidazole-4-carboxamide + fumarate
- PurH, Phosphoribosylaminoimidazolecarboxamide formyltransferase (AICAR transformylase) (COG0138; EC 2.1.2.3): QUE47_RS01830 (WP_286218332.1, 547 aa)
  (6R)-10-formyltetrahydrofolate + 5-amino-1-(5-phospho-beta-D-ribosyl)imidazole-4-carboxamide = 5-formamido-1-(5-phospho-D-ribosyl)imidazole-4-carboxamide + (6S)-5,6,7,8-tetrahydrofolate
- PurA, Adenylosuccinate synthase (COG0104; EC 6.3.4.4): QUE47_RS04285 (WP_286218706.1, 430 aa)
  IMP + L-aspartate + GTP = N(6)-(1,2-dicarboxyethyl)-AMP + GDP + phosphate + 2 H(+)
- GuaB, IMP dehydrogenase/GMP reductase (COG0516; EC 1.1.1.205): QUE47_RS02135 (WP_286219358.1, 491 aa)
  IMP + NAD(+) + H2O = XMP + NADH + H(+)
- GuaA1, GMP synthase, glutamine amidotransferase domain (COG0518; EC 6.3.5.2): QUE47_RS01965 (WP_286219354.1, 527 aa), QUE47_RS09585 (WP_286217107.1, 246 aa)
  XMP + L-glutamine + ATP + H2O = GMP + L-glutamate + AMP + diphosphate + 2 H(+)
- GuaA2, GMP synthase, PP-ATPase domain/subunit (COG0519; EC 6.3.5.2): QUE47_RS01965 (WP_286219354.1, 527 aa)
  XMP + L-glutamine + ATP + H2O = GMP + L-glutamate + AMP + diphosphate + 2 H(+)
Not found in this genome: PurD (COG0151), PurT (COG0027), PurU (COG0788), PurL1 (COG0046), PurK (COG0026), PurP (COG1759), PurO (COG3363)
